MapMan bin: Cell wall organisation > pectin > homogalacturonan > biosynthesis > methyltransferase (QUA)
Species: Elaeis guineensis
Database: MapMan bin assignment (PLAZA 5.0)
Identifier: 21.3.1.1.2
Parent bin: Cell wall organisation > pectin > homogalacturonan > biosynthesis

Genes assigned to this bin (2):
- p5.00_sc00002_p0345
- p5.00_sc00016_p0129
